Pathway: Galactose metabolism - Paraburkholderia dioscoreae
KEGG pathway pdio00052
Organism: Paraburkholderia dioscoreae (Prokaryotes > Bacteria > Betaproteobacteria > Paraburkholderia)
Derived from the reference map by orthology, which does not show that the pathway is active here.
Class: Metabolism > Carbohydrate metabolism

Galactonate degradation, De Ley-Doudoroff pathway, galactonate => glycerate-3P (module M00552, complete in this genome)
1. D-Galactonate => 2-Dehydro-3-deoxy-D-galactonate. D-Galactonate <=> 2-Dehydro-3-deoxy-D-galactonate + H2O (R03033, EC 4.2.1.6). Catalysed by galactonate dehydratase: PDMSB3_2159.1, dgoD (PDMSB3_3712).
2. 2-Dehydro-3-deoxy-D-galactonate => 2-Dehydro-3-deoxy-6-phospho-D-galactonate. ATP + 2-Dehydro-3-deoxy-D-galactonate <=> ADP + 2-Dehydro-3-deoxy-6-phospho-D-galactonate (R03387, EC 2.7.1.58). Catalysed by 2-dehydro-3-deoxygalactonokinase: PDMSB3_3831.
3. 2-Dehydro-3-deoxy-6-phospho-D-galactonate => D-Glyceraldehyde 3-phosphate. 2-Dehydro-3-deoxy-6-phospho-D-galactonate <=> Pyruvate + D-Glyceraldehyde 3-phosphate (R01064, EC 4.1.2.21). Catalysed by 2-dehydro-3-deoxyphosphogalactonate aldolase: dgoA (PDMSB3_3830).
4. D-Glyceraldehyde 3-phosphate => 3-Phospho-D-glyceroyl phosphate. D-Glyceraldehyde 3-phosphate + Orthophosphate + NAD+ <=> 3-Phospho-D-glyceroyl phosphate + NADH + H+ (R01061, EC 1.2.1.12). Catalysed by glyceraldehyde 3-phosphate dehydrogenase (phosphorylating): gapA (PDMSB3_3809).
5. 3-Phospho-D-glyceroyl phosphate => 3-Phospho-D-glycerate. ATP + 3-Phospho-D-glycerate <=> ADP + 3-Phospho-D-glyceroyl phosphate (R01512, EC 2.7.2.3). Catalysed by phosphoglycerate kinase: pgk (PDMSB3_3682).

Galactose degradation, Leloir pathway, galactose => alpha-D-glucose-1P (module M00632, partly present)
1. D-Galactose <=> alpha-D-Galactose (R10619, EC 5.1.3.3). Catalysed by aldose 1-epimerase: PDMSB3_0185, PDMSB3_0430.1, PDMSB3_3823.
2. alpha-D-Galactose => alpha-D-Galactose 1-phosphate. Reaction R01092. No gene is listed for this step.
3. alpha-D-Galactose 1-phosphate + UDP-glucose <=> UDP-alpha-D-galactose + D-Glucose 1-phosphate. Reaction R00955. No gene is listed for this step.
4. UDP-alpha-D-galactose <=> UDP-glucose. UDP-glucose <=> UDP-alpha-D-galactose (R00291, EC 5.1.3.2). Catalysed by UDP-glucose 4-epimerase: galE (PDMSB3_0807), galE (PDMSB3_1518).

Further reactions
- D-Tagatose 6-phosphate <=> D-Tagatose 1,6-bisphosphate. D-Tagatose 6-phosphate + ATP <=> D-Tagatose 1,6-bisphosphate + ADP (R03236, EC 2.7.1.11). Catalysed by 6-phosphofructokinase 2: pfkB (PDMSB3_2457).
- D-Tagatose 6-phosphate <=> D-Tagatose 1,6-bisphosphate. CTP + D-Tagatose 6-phosphate <=> CDP + D-Tagatose 1,6-bisphosphate (R03237, EC 2.7.1.11). Catalysed by 6-phosphofructokinase 2: pfkB.
- D-Tagatose 6-phosphate <=> D-Tagatose 1,6-bisphosphate. UTP + D-Tagatose 6-phosphate <=> UDP + D-Tagatose 1,6-bisphosphate (R03238, EC 2.7.1.11). Catalysed by 6-phosphofructokinase 2: pfkB.
- D-Tagatose 6-phosphate <=> D-Tagatose 1,6-bisphosphate. ITP + D-Tagatose 6-phosphate <=> IDP + D-Tagatose 1,6-bisphosphate (R03239, EC 2.7.1.11). Catalysed by 6-phosphofructokinase 2: pfkB.
- alpha-D-Glucose <=> alpha-D-Glucose 6-phosphate. ATP + alpha-D-Glucose <=> ADP + alpha-D-Glucose 6-phosphate (R01786, EC 2.7.1.2). Catalysed by glucokinase: glk (PDMSB3_0923).
- D-Glucose 1-phosphate <=> UDP-glucose. UTP + D-Glucose 1-phosphate <=> Diphosphate + UDP-glucose (R00289, EC 2.7.7.9). Catalysed by UTP--glucose-1-phosphate uridylyltransferase: galU (PDMSB3_1343.1), galU (PDMSB3_2101), galU (PDMSB3_3097).
- D-Glucose 1-phosphate <=> alpha-D-Glucose 6-phosphate (R00959, EC 5.4.2.2). Catalysed by phosphoglucomutase: pgm (PDMSB3_1590.1); phosphomannomutase / phosphoglucomutase: pgm (PDMSB3_0811).

Modules complete in this genome
- Galactonate degradation, De Ley-Doudoroff pathway, galactonate => glycerate-3P (M00552)
